Organism: Zostera marina
Source: MapMan bin assignment (PLAZA 5.0)

Genes assigned to this bin (1):
- Zosma04g20700

MapMan bin: Coenzyme metabolism > tetrapyrrol biosynthesis > heme biosynthesis and modification > phytochromobilin synthase
Identifier: 7.12.5.3
Parent bin: Coenzyme metabolism > tetrapyrrol biosynthesis > heme biosynthesis and modification
